Protoporphyrin-IX biosynthesis in Streptomyces fodineus

Class: Porphyrin-containing compound metabolism. Proteins placed by automatic annotation (unreviewed entries).

Sub-pathway: 5-aminolevulinate from L-glutamyl-tRNA(Glu)
Step 1 of 2: glutamyl-tRNA reductase (EC 1.2.1.70). Genes: hemA (BFF78_18750, A0A1D7YBE9)
  (S)-4-amino-5-oxopentanoate + tRNA(Glu) + NADP(+) = L-glutamyl-tRNA(Glu) + NADPH + H(+) [RHEA:12344]
Step 2 of 2: glutamate-1-semialdehyde 2,1-aminomutase (EC 5.4.3.8). Genes: hemL (BFF78_18470, A0A1D7YNJ7)
  (S)-4-amino-5-oxopentanoate = 5-aminolevulinate [RHEA:14265]

Sub-pathway: coproporphyrinogen-III from 5-aminolevulinate
Step 1 of 4: porphobilinogen synthase (EC 4.2.1.24). Genes: BFF78_18700 (A0A1D7YBD9)
  2 5-aminolevulinate = porphobilinogen + 2 H2O + H(+) [RHEA:24064]
Step 4 of 4: uroporphyrinogen decarboxylase (EC 4.1.1.37). Genes: hemE (BFF78_10980, A0A1D7Y817)
  uroporphyrinogen III + 4 H(+) = coproporphyrinogen III + 4 CO2 [RHEA:19865]
